Organism: Sinorhizobium glycinis. Proteins placed by automatic annotation (unreviewed entries).

Sub-pathway: L-homocysteine from S-adenosyl-L-homocysteine
Step 1 of 1: adenosylhomocysteinase (EC 3.13.2.1). Genes: ahcY (AU381_06885, A0A178XUF5)
  S-adenosyl-L-homocysteine + H2O = L-homocysteine + adenosine [RHEA:21708]

Pathway: L-homocysteine biosynthesis (amino-acid biosynthesis) in Sinorhizobium glycinis.
